Vesicle trafficking > multi-pathway trafficking regulation > vesicle tethering > HOPS/CORVET tethering complexes > component VPS16/VCL1
Chenopodium quinoa, MapMan bin assignment (MapMan store resource 546)

Identifier: 22.5.2.9.2
Parent bin: Vesicle trafficking > multi-pathway trafficking regulation > vesicle tethering > HOPS/CORVET tethering complexes

Genes assigned to this bin (2):
- aur62026613-ra
- aur62034921-ra
